A KEGG organism pathway
Organism: Kluyvera ascorbata (Prokaryotes > Bacteria > Enterobacteria > Kluyvera)
The steps and any description are KEGG's general ones. This genome's genes are matched to them by orthology.

Reaction sequence 1:
1. Pyruvate + Thiamin diphosphate => 2-(alpha-Hydroxyethyl)thiamine diphosphate. Pyruvate + Thiamin diphosphate <=> 2-(alpha-Hydroxyethyl)thiamine diphosphate + CO2 (R00014, EC 1.2.4.1). Catalysed by pyruvate dehydrogenase E1 component: aceE (KATP_37620).
2. 2-(alpha-Hydroxyethyl)thiamine diphosphate + Enzyme N6-(lipoyl)lysine <=> [Dihydrolipoyllysine-residue acetyltransferase] S-acetyldihydrolipoyllysine + Thiamin diphosphate (R03270, EC 1.2.4.1). Catalysed by pyruvate dehydrogenase E1 component: aceE.
3. [Dihydrolipoyllysine-residue acetyltransferase] S-acetyldihydrolipoyllysine => Acetyl-CoA + Enzyme N6-(dihydrolipoyl)lysine. Acetyl-CoA + Enzyme N6-(dihydrolipoyl)lysine <=> CoA + [Dihydrolipoyllysine-residue acetyltransferase] S-acetyldihydrolipoyllysine (R02569, EC 2.3.1.12). Catalysed by pyruvate dehydrogenase E2 component (dihydrolipoyllysine-residue acetyltransferase): aceF (KATP_37610).
  Alternative to steps 1-3: Pyruvate => Acetyl-CoA. Pyruvate + CoA + NAD+ <=> Acetyl-CoA + CO2 + NADH + H+ (R00209, EC 1.2.1.104). Catalysed by pyruvate dehydrogenase E1 component: aceE; dihydrolipoyl dehydrogenase: lpdA (KATP_37600); pyruvate dehydrogenase E2 component (dihydrolipoyllysine-residue acetyltransferase): aceF. Alternatively: 2 Reduced ferredoxin + Acetyl-CoA + CO2 + 2 H+ <=> 2 Oxidized ferredoxin + Pyruvate + CoA (R01196, EC 1.2.7.1). Catalysed by pyruvate-ferredoxin/flavodoxin oxidoreductase: KATP_24480. Alternatively: Pyruvate + CoA + Oxidized flavodoxin <=> Acetyl-CoA + CO2 + Reduced flavodoxin (R10866, EC 1.2.8.1). Catalysed by pyruvate-ferredoxin/flavodoxin oxidoreductase: KATP_24480.
4. Enzyme N6-(dihydrolipoyl)lysine <=> Enzyme N6-(lipoyl)lysine. Enzyme N6-(dihydrolipoyl)lysine + NAD+ <=> Enzyme N6-(lipoyl)lysine + NADH + H+ (R07618, EC 1.8.1.4). Catalysed by dihydrolipoyl dehydrogenase: lpdA.

Reaction sequence 2:
1. Octanoyl-[acp] => [Lipoyl-carrier protein E2]-N6-octanoyl-L-lysine. Octanoyl-[acp] + Lipoyl-carrier protein E2 <=> [Lipoyl-carrier protein E2]-N6-octanoyl-L-lysine + Acyl-carrier protein (R12427, EC 2.3.1.181). Catalysed by lipoyl(octanoyl) transferase: lipB (KATP_32420).
2. [Lipoyl-carrier protein E2]-N6-octanoyl-L-lysine => Enzyme N6-(dihydrolipoyl)lysine. [Lipoyl-carrier protein E2]-N6-octanoyl-L-lysine + [Fe-S] cluster scaffold protein carrying a [4Fe-4S]2+ cluster + 2 S-Adenosyl-L-methionine + 2 Reduced [2Fe-2S] ferredoxin + 8 H+ <=> Enzyme N6-(dihydrolipoyl)lysine + [Fe-S] cluster scaffold protein + 2 Hydrogen sulfide + 4 Fe2+ + 2 L-Methionine + 2 5'-Deoxyadenosine + 2 Oxidized [2Fe-2S] ferredoxin (R12423, EC 2.8.1.8). Catalysed by lipoyl synthase: lipA (KATP_32440).
3. From the substrate of step 1: Octanoyl-[acp] => [Glycine cleavage system H]-N6-octanoyl-L-lysine. Octanoyl-[acp] + Glycine cleavage system H <=> [Glycine cleavage system H]-N6-octanoyl-L-lysine + Acyl-carrier protein (R12428, EC 2.3.1.181). Catalysed by lipoyl(octanoyl) transferase: lipB.
4. [Glycine cleavage system H]-N6-octanoyl-L-lysine => Dihydrolipoylprotein. [Glycine cleavage system H]-N6-octanoyl-L-lysine + [Fe-S] cluster scaffold protein carrying a [4Fe-4S]2+ cluster + 2 S-Adenosyl-L-methionine + 2 Reduced [2Fe-2S] ferredoxin + 8 H+ <=> Dihydrolipoylprotein + [Fe-S] cluster scaffold protein + 2 Hydrogen sulfide + 4 Fe2+ + 2 L-Methionine + 2 5'-Deoxyadenosine + 2 Oxidized [2Fe-2S] ferredoxin (R12424, EC 2.8.1.8). Catalysed by lipoyl synthase: lipA.

Reaction sequence 3:
1. Glycine + Lipoylprotein <=> [Protein]-S8-aminomethyldihydrolipoyllysine + CO2 (R03425, EC 1.4.4.2). Catalysed by glycine cleavage system P protein (glycine dehydrogenase): gcvP (KATP_07900).
2. [Protein]-S8-aminomethyldihydrolipoyllysine + Tetrahydrofolate <=> Dihydrolipoylprotein + 5,10-Methylenetetrahydrofolate + Ammonia (R04125, EC 2.1.2.10). Catalysed by glycine cleavage system T protein (aminomethyltransferase): gcvT (KATP_07880).
3. Dihydrolipoylprotein <=> Lipoylprotein. Dihydrolipoylprotein + NAD+ <=> Lipoylprotein + NADH + H+ (R03815, EC 1.8.1.4). Catalysed by dihydrolipoyl dehydrogenase: lpdA.
4. From the substrate of step 2: Glycine + Tetrahydrofolate => Ammonia + 5,10-Methylenetetrahydrofolate. Glycine + Tetrahydrofolate + NAD+ <=> 5,10-Methylenetetrahydrofolate + Ammonia + CO2 + NADH + H+ (R01221, EC 1.4.1.27). Catalysed by glycine cleavage system P protein (glycine dehydrogenase): gcvP; dihydrolipoyl dehydrogenase: lpdA; glycine cleavage system T protein (aminomethyltransferase): gcvT; glycine cleavage system H protein: gcvH (KATP_07890).

Further reactions:
  2-Oxoglutarate + Thiamin diphosphate => 3-Carboxy-1-hydroxypropyl-ThPP. 2-Oxoglutarate + Thiamin diphosphate <=> 3-Carboxy-1-hydroxypropyl-ThPP + CO2 (R00621, EC 1.2.4.2). Catalysed by 2-oxoglutarate dehydrogenase E1 component: sucA (KATP_31720).
  3-Carboxy-1-hydroxypropyl-ThPP + Enzyme N6-(lipoyl)lysine <=> [Dihydrolipoyllysine-residue succinyltransferase] S-succinyldihydrolipoyllysine + Thiamin diphosphate (R03316, EC 1.2.4.2). Catalysed by 2-oxoglutarate dehydrogenase E1 component: sucA.
  [Dihydrolipoyllysine-residue succinyltransferase] S-glutaryldihydrolipoyllysine => Enzyme N6-(dihydrolipoyl)lysine + Glutaryl-CoA. Glutaryl-CoA + Enzyme N6-(dihydrolipoyl)lysine <=> CoA + [Dihydrolipoyllysine-residue succinyltransferase] S-glutaryldihydrolipoyllysine (R02571, EC 2.3.1.61). Catalysed by 2-oxoglutarate dehydrogenase E2 component (dihydrolipoamide succinyltransferase): sucB (KATP_31710).
  [Dihydrolipoyllysine-residue succinyltransferase] S-succinyldihydrolipoyllysine => Succinyl-CoA + Enzyme N6-(dihydrolipoyl)lysine. Succinyl-CoA + Enzyme N6-(dihydrolipoyl)lysine <=> CoA + [Dihydrolipoyllysine-residue succinyltransferase] S-succinyldihydrolipoyllysine (R02570, EC 2.3.1.61). Catalysed by 2-oxoglutarate dehydrogenase E2 component (dihydrolipoamide succinyltransferase): sucB.
  (R)-Lipoate => Lipoyl-AMP. ATP + (R)-Lipoate <=> Diphosphate + Lipoyl-AMP (R07770, EC 6.3.1.20). Catalysed by lipoate---protein ligase: lplA (KATP_38960).
  Octanoic acid => [Lipoyl-carrier protein E2]-N6-octanoyl-L-lysine. ATP + Octanoic acid + Lipoyl-carrier protein E2 <=> [Lipoyl-carrier protein E2]-N6-octanoyl-L-lysine + AMP + Diphosphate (R12429, EC 6.3.1.20). Catalysed by lipoate---protein ligase: lplA.
  (R)-Lipoate => Lipoylprotein. ATP + (R)-Lipoate + Glycine cleavage system H <=> Lipoylprotein + AMP + Diphosphate (R12433, EC 6.3.1.20). Catalysed by lipoate---protein ligase: lplA.
  Dihydrolipoate => Dihydrolipoyl-AMP. ATP + Dihydrolipoate <=> Dihydrolipoyl-AMP + Diphosphate (R12434). Catalysed by lipoate---protein ligase: lplA.
  (R)-Lipoate => Enzyme N6-(lipoyl)lysine. ATP + (R)-Lipoate + Lipoyl-carrier protein E2 <=> Enzyme N6-(lipoyl)lysine + AMP + Diphosphate (R12449, EC 6.3.1.20). Catalysed by lipoate---protein ligase: lplA.

The pathway described above: Lipoic acid metabolism - Kluyvera ascorbata
KEGG pathway kas00785
Class: Metabolism > Metabolism of cofactors and vitamins

Modules complete in this genome:
  Glycine cleavage system (M00621)
  Pyruvate oxidation, pyruvate => acetyl-CoA (M00307)
  Lipoic acid biosynthesis, plants and bacteria, octanoyl-ACP => dihydrolipoyl-E2/H (M00881)
